Organism: Triticum dicoccoides
Source: MapMan bin assignment (PLAZA 5.0)

Genes assigned to this bin (4):
LOC119353280, LOC119362401, LOC119363322, TRIDC2AG026430

MapMan bin: RNA biosynthesis > transcriptional regulation > B3  transcription factor superfamily > transcription factor (LAV-VAL)
Identifier: 15.5.5.4
Parent bin: RNA biosynthesis > transcriptional regulation > B3  transcription factor superfamily
